# Protein biosynthesis > organelle machinery > mitochondrial ribosome biogenesis > small ribosomal subunit proteome > component mS84

Organism: Spirodela polyrhiza
Source: MapMan bin assignment (MapMan store resource 545)

Genes assigned to this bin (1):
- spipo14g0044900

Identifier: 17.6.1.3.34
Parent bin: Protein biosynthesis > organelle machinery > mitochondrial ribosome biogenesis > small ribosomal subunit proteome
